Carbohydrate metabolism > nucleotide sugar biosynthesis > GDP-L-fucose biosynthesis > de novo biosynthesis
Durio zibethinus, MapMan bin assignment (PLAZA 5.0)

Identifier: 3.13.2.1
Parent bin: Carbohydrate metabolism > nucleotide sugar biosynthesis > GDP-L-fucose biosynthesis
Child terms with annotated genes: Carbohydrate metabolism > nucleotide sugar biosynthesis > GDP-L-fucose biosynthesis > de novo biosynthesis > GDP-D-mannose 4,6-dehydratase (MUR1) (3); Carbohydrate metabolism > nucleotide sugar biosynthesis > GDP-L-fucose biosynthesis > de novo biosynthesis > GDP-L-fucose synthase (1)

Carbohydrate metabolism > nucleotide sugar biosynthesis > GDP-L-fucose biosynthesis > de novo biosynthesis > GDP-D-mannose 4,6-dehydratase (MUR1) (3):
Duzib147G0565, Duzib187G0451, Duzib264G0302

Carbohydrate metabolism > nucleotide sugar biosynthesis > GDP-L-fucose biosynthesis > de novo biosynthesis > GDP-L-fucose synthase (1):
Duzib168G1041
